Organism: Arabidopsis thaliana
Source: MapMan bin assignment (Mercator4 X4, Ensembl Plants 39)

Genes assigned to this bin (3):
- AT3G55590 (Glucose-1-phosphate adenylyltransferase family protein)
- AT4G30570 (Glucose-1-phosphate adenylyltransferase family protein)
- CYT1 (Glucose-1-phosphate adenylyltransferase family protein)

MapMan bin: Redox homeostasis > low-molecular-weight scavengers > ascorbate biosynthesis > GDP-D-mannose pyrophosphorylase (VTC1)
Identifier: 10.3.1.3
Parent bin: Redox homeostasis > low-molecular-weight scavengers > ascorbate biosynthesis
